Pathway: Ascorbate and aldarate metabolism - Streptococcus troglodytae
KEGG pathway strg00053
Organism: Streptococcus troglodytae (Prokaryotes > Bacteria > Bacilli > Streptococcus)
The steps and any description are KEGG's general ones. This genome's genes are matched to them by orthology.
Class: Metabolism > Carbohydrate metabolism

Ascorbate degradation, ascorbate => D-xylulose-5P (module M00550, complete in this genome):
1) Ascorbate => L-Ascorbate 6-phosphate. Protein N(pi)-phospho-L-histidine + Ascorbate <=> Protein histidine + L-Ascorbate 6-phosphate (R07671, EC 2.7.1.194). Catalysed by ascorbate PTS system EIIA or EIIAB component: ptxA (SRT_18460); ascorbate PTS system EIIB component: pts34B (SRT_18170), ptxB (SRT_18470); ascorbate PTS system EIIC component: ulaA (SRT_18160), sgaT (SRT_18480).
2) L-Ascorbate 6-phosphate => 3-Dehydro-L-gulonate 6-phosphate. L-Ascorbate 6-phosphate + H2O <=> 3-Dehydro-L-gulonate 6-phosphate (R07677, EC 3.1.1.-). Catalysed by L-ascorbate 6-phosphate lactonase: SRT_18150.
3) 3-Dehydro-L-gulonate 6-phosphate => L-Xylulose 5-phosphate. 3-Dehydro-L-gulonate 6-phosphate + H+ <=> L-Xylulose 5-phosphate + CO2 (R07125, EC 4.1.1.85). Catalysed by 3-dehydro-L-gulonate-6-phosphate decarboxylase: SRT_18450.
4) L-Xylulose 5-phosphate => L-Ribulose 5-phosphate. L-Ribulose 5-phosphate <=> L-Xylulose 5-phosphate (R03244, EC 5.1.3.22). Catalysed by L-ribulose-5-phosphate 3-epimerase: SRT_18440.
5) L-Ribulose 5-phosphate <=> D-Xylulose 5-phosphate (R05850, EC 5.1.3.4). Catalysed by L-ribulose-5-phosphate 4-epimerase: araD (SRT_18430).

Modules complete in this genome:
- Ascorbate degradation, ascorbate => D-xylulose-5P (M00550)
